L-arginine biosynthesis in Paracoccus denitrificans PD1222

Class: Amino-acid biosynthesis. Proteins placed by automatic annotation (unreviewed entries).

Sub-pathway: N(2)-acetyl-L-ornithine from L-glutamate
Step 1 of 4: amino-acid N-acetyltransferase (EC 2.3.1.1); glutamate N-acetyltransferase (EC 2.3.1.35). Genes: argJ (Pden_2597, A1B590)
  L-glutamate + acetyl-CoA = N-acetyl-L-glutamate + CoA + H(+) [RHEA:24292]
  N(2)-acetyl-L-ornithine + L-glutamate = N-acetyl-L-glutamate + L-ornithine [RHEA:15349]
Step 4 of 4: acetylornithine transaminase (EC 2.6.1.11). Genes: argD (Pden_2041, A1B3N9)
  N(2)-acetyl-L-ornithine + 2-oxoglutarate = N-acetyl-L-glutamate 5-semialdehyde + L-glutamate [RHEA:18049]

Sub-pathway: carbamoyl phosphate from bicarbonate
Step 1 of 1: carbamoyl-phosphate synthase (glutamine-hydrolyzing) (EC 6.3.5.5). Genes: carA (Pden_2165, A1B413)
  hydrogencarbonate + L-glutamine + 2 ATP + H2O = carbamoyl phosphate + L-glutamate + 2 ADP + phosphate + 2 H(+) [RHEA:18633]
  L-glutamine + H2O = L-glutamate + NH4(+) [RHEA:15889]
Step 1 of 1: carbamoyl-phosphate synthase (glutamine-hydrolyzing) (EC 6.3.5.5); carbamoyl-phosphate synthase (ammonia) (EC 6.3.4.16). Genes: carB (Pden_1879, A1B380)
  hydrogencarbonate + L-glutamine + 2 ATP + H2O = carbamoyl phosphate + L-glutamate + 2 ADP + phosphate + 2 H(+) [RHEA:18633]
  hydrogencarbonate + NH4(+) + 2 ATP = carbamoyl phosphate + 2 ADP + phosphate + 2 H(+) [RHEA:18029]
